# Nucleotide excision repair - Sulfitobacter mediterraneus
KEGG pathway smed03420
Organism: Sulfitobacter mediterraneus (Prokaryotes > Bacteria > Alphaproteobacteria > Sulfitobacter)
Derived from the reference map by orthology, which does not show that the pathway is active here.
Class: Genetic Information Processing > Replication and repair

[Genes]
* mfd (JNX03_04140): transcription-repair coupling factor [K03723; EC 5.6.2.4]
* uvrA (JNX03_03055): excinuclease ABC subunit UvrA [K03701]
* uvrB (JNX03_15790): excinuclease ABC subunit UvrB [K03702]
* uvrC (JNX03_10055): excinuclease ABC subunit UvrC [K03703]
* JNX03_06690: UvrD-helicase domain-containing protein [K03657; EC 5.6.2.4]
* JNX03_19100: ATP-dependent helicase [K03657; EC 5.6.2.4]
* polA (JNX03_14425): DNA polymerase I [K02335; EC 2.7.7.7]
* ligA (JNX03_03865): NAD-dependent DNA ligase LigA [K01972; EC 6.5.1.2]
